Heme O biosynthesis in Saccharomonospora marina XMU15

Class: Porphyrin-containing compound metabolism. Proteins placed by automatic annotation (unreviewed entries).

Sub-pathway: heme O from protoheme
Step 1 of 1: heme o synthase (EC 2.5.1.141). Genes: ctaB (SacmaDRAFT_3283, H5X9R8)
  heme b + (2E,6E)-farnesyl diphosphate + H2O = Fe(II)-heme o + diphosphate [RHEA:28070]
